Organism: Amborella trichopoda

Inferred computationally, by protein orthology, from the curated rice pathway; names of forms and residue numbers follow that pathway's proteins.

Steps:

(1) Aromatic-L-amino-acid decarboxylase
L-Trp → CO2 + tryptamine
Compartment: cytosol
Enzyme or catalyst: Tryptophan decarboxylase, aromatic-L-amino-acid decarboxylase activity (EC 4.1.1.28)
Where:
  L-Trp = L-tryptophan zwitterion
  Tryptophan decarboxylase = any of Homologues of Tryptophan decarboxylase (LOC_OS05G43510.1), Homologues of Tryptophan decarboxylase (LOC_OS01G56380.1), Homologues of Tryptophan decarboxylase (LOC_OS10G26110.1), AAS
  Homologues of Tryptophan decarboxylase (LOC_OS05G43510.1) = any of LOC18439440, LOC18427198
  Homologues of Tryptophan decarboxylase (LOC_OS01G56380.1) = any of LOC18427198, AMTR_s00024p00231980, LOC18439440
  Homologues of Tryptophan decarboxylase (LOC_OS10G26110.1) = any of AMTR_s00024p00139650, LOC18439429
Leads on, in another pathway, to: Strictosidine synthase; tryptamine+O2+NADPH->N-hydroxyl-tryptamine+H2O+NADP+

Participating genes (6): AAS, AMTR_s00024p00139650, AMTR_s00024p00231980, LOC18427198, LOC18439429, LOC18439440

These steps make up the pathway: Hydroxycinnamic acid serotonin amides biosynthesis
Plant Reactome R-ATR-1119344; GO: obsolete serotonin biosynthetic process from L-tryptophan (GO:0006587)

Part of: Secondary metabolism